One subsystem of EMBL GEMs Microterricola viridarii ERGS5 02, a genome-scale metabolic model of Microterricola viridarii ERGS5 02: 92 reactions and 45 genes.
The model file names no subsystems; reactions are grouped by the subsystem or pathway that their identifiers have in BiGG, VMH, KEGG or MetaCyc, so a group may be only a fragment of its pathway.

reaction | equation | compartment | EC | gene rule | PMID
3-oxoacyl-[acyl-carrier-protein] reductase (n-C4:0) | Acetoacetyl-ACP + H+ + NADPH ⇌ (3R)-3-Hydroxyacyl-[acyl-carrier protein] + NADP+ | cytosol | 1.1.1.100 | WP_067227044.1 or WP_067228970.1 or WP_067229176.1 or WP_067230283.1 or WP_067230325.1 | -
3-hydroxyacyl-[acyl-carrier-protein] dehydratase (n-C4:0) | (3R)-3-Hydroxyacyl-[acyl-carrier protein] → But-2-enoyl-[acyl-carrier protein] + H2O | cytosol | 4.2.1.58 | - | -
Enoyl-[acyl-carrier-protein] reductase (NADH) (n-C4:0) | But-2-enoyl-[acyl-carrier protein] + H+ + NADH → Butyryl-ACP (n-C4:0ACP) + NAD+ | cytosol | 2.3.1.- | - | -
3-oxoacyl-[acyl-carrier-protein] synthase (n-C6:0) | Butyryl-ACP (n-C4:0ACP) + H+ + Malonyl-[acyl-carrier protein] → 3-Oxohexanoyl-[acyl-carrier protein] + Acyl carrier protein + CO2 | cytosol | 2.3.1.86 | WP_067227277.1 | -
3-oxoacyl-[acyl-carrier-protein] reductase (n-C6:0) | 3-Oxohexanoyl-[acyl-carrier protein] + H+ + NADPH ⇌ (R)-3-Hydroxyhexanoyl-[acyl-carrier protein] + NADP+ | cytosol | 2.3.1.86 | WP_067227044.1 or WP_067228970.1 or WP_067229176.1 or WP_067230283.1 or WP_067230325.1 | -
Acyl-[acyl-carrier-protein] synthetase (n-C14:0) | Acyl carrier protein + ATP + Tetradecanoate (n-C14:0) → AMP + Myristoyl-ACP (n-C14:0ACP) + Diphosphate | cytosol | 6.2.1.20 | - | -
3-oxoacyl-[acyl-carrier-protein] synthase (n-C16:0) | H+ + Malonyl-[acyl-carrier protein] + Myristoyl-ACP (n-C14:0ACP) → 3-Oxohexadecanoyl-[acyl-carrier protein] + Acyl carrier protein + CO2 | cytosol | 2.3.1.86 | WP_067227277.1 | -
3-oxoacyl-[acyl-carrier-protein] reductase (n-C16:0) | 3-Oxohexadecanoyl-[acyl-carrier protein] + H+ + NADPH ⇌ R-3-hydroxypalmitoyl-[acyl-carrier protein] + NADP+ | cytosol | 2.3.1.86 | WP_067227044.1 or WP_067228970.1 or WP_067229176.1 or WP_067230283.1 or WP_067230325.1 | -
3-hydroxyacyl-[acyl-carrier-protein] dehydratase (n-C16:0) | R-3-hydroxypalmitoyl-[acyl-carrier protein] → H2O + Trans-Hexadec-2-enoyl-[acyl-carrier protein] | cytosol | 4.2.1.59 | - | -
Enoyl-[acyl-carrier-protein] reductase (NADH) (n-C16:0) | H+ + NADH + Trans-Hexadec-2-enoyl-[acyl-carrier protein] → NAD+ + Palmitoyl-ACP (n-C16:0ACP) | cytosol | 1.3.1.9 | - | -
3-oxoacyl-[acyl-carrier-protein] synthase (n-C18:0) | H+ + Malonyl-[acyl-carrier protein] + Palmitoyl-ACP (n-C16:0ACP) → 3-Oxooctadecanoyl-[acyl-carrier protein] + Acyl carrier protein + CO2 | cytosol | 2.3.1.41 | WP_067227277.1 | -
3-oxoacyl-[acyl-carrier-protein] reductase (n-C18:0) | 3-Oxooctadecanoyl-[acyl-carrier protein] + H+ + NADPH ⇌ (R)-3-Hydroxyoctadecanoyl-[acyl-carrier protein] + NADP+ | cytosol | 1.1.1.100 | WP_067227044.1 or WP_067228970.1 or WP_067229176.1 or WP_067230283.1 or WP_067230325.1 | -
3-hydroxyacyl-[acyl-carrier-protein] dehydratase (n-C18:0) | (R)-3-Hydroxyoctadecanoyl-[acyl-carrier protein] → H2O + Trans-octadec-2-enoyl-[acyl-carrier protein] | cytosol | 4.2.1.61 | - | -
Enoyl-[acyl-carrier-protein] reductase (NADH) (n-C18:0) | H+ + NADH + Trans-octadec-2-enoyl-[acyl-carrier protein] → NAD+ + Octadecanoyl-ACP (n-C18:0ACP) | cytosol | 1.3.1.9 | - | -
Acyl-[acyl-carrier-protein] synthetase  (n-C14:1) | Acyl carrier protein + ATP + Tetradecenoate (n-C14:1) → AMP + Diphosphate + Cis-tetradec-7-enoyl-[acyl-carrier protein] (n-C14:1) | cytosol | 6.2.1.20 | - | -
3-oxoacyl-[acyl-carrier-protein] synthase (n-C16:1) | H+ + Malonyl-[acyl-carrier protein] + Cis-tetradec-7-enoyl-[acyl-carrier protein] (n-C14:1) → 3-oxo-cis-palm-9-eoyl-[acyl-carrier protein] + Acyl carrier protein + CO2 | cytosol | 2.3.1.41 | WP_067227277.1 | -
3-oxoacyl-[acyl-carrier-protein] reductase (n-C16:1) | 3-oxo-cis-palm-9-eoyl-[acyl-carrier protein] + H+ + NADPH → (R)-3-hydroxy-cis-palm-9-eoyl-[acyl-carrier protein] + NADP+ | cytosol | 1.1.1.100 | WP_067227044.1 or WP_067228970.1 or WP_067229176.1 or WP_067230283.1 or WP_067230325.1 | -
3-hydroxyacyl-[acyl-carrier-protein] dehydratase (n-C16:1) | (R)-3-hydroxy-cis-palm-9-eoyl-[acyl-carrier protein] → H2O + Trans-3-cis-9-palmitoleoyl-[acyl-carrier protein] | cytosol | 4.2.1.61 | - | -
Enoyl-[acyl-carrier-protein] reductase (NADPH) (n-C16:1) | H+ + NADPH + Trans-3-cis-9-palmitoleoyl-[acyl-carrier protein] → Cis-hexadec-9-enoyl-[acyl-carrier protein] (n-C16:1) + NADP+ | cytosol | 1.3.1.10 | - | -
3-oxoacyl-[acyl-carrier-protein] synthase (n-C18:1) | H+ + Cis-hexadec-9-enoyl-[acyl-carrier protein] (n-C16:1) + Malonyl-[acyl-carrier protein] → 3-oxo-cis-vacc-11-enoyl-[acyl-carrier protein] + Acyl carrier protein + CO2 | cytosol | 2.3.1.179 | WP_067227277.1 | -
3-oxoacyl-[acyl-carrier-protein] reductase (n-C18:1) | 3-oxo-cis-vacc-11-enoyl-[acyl-carrier protein] + H+ + NADPH → (R)-3-hydroxy-cis-vacc-11-enoyl-[acyl-carrier protein] + NADP+ | cytosol | 1.1.1.100 | WP_067227044.1 or WP_067228970.1 or WP_067229176.1 or WP_067230283.1 or WP_067230325.1 | -
3-hydroxyacyl-[acyl-carrier-protein] dehydratase (n-C18:1) | (R)-3-hydroxy-cis-vacc-11-enoyl-[acyl-carrier protein] → H2O + Trans-3-cis-11-vacceoyl-[acyl-carrier protein] | cytosol | 4.2.1.61 | - | -
Enoyl-[acyl-carrier-protein] reductase (NADPH) (n-C18:1) | H+ + NADPH + Trans-3-cis-11-vacceoyl-[acyl-carrier protein] → NADP+ + Cis-octadec-11-enoyl-[acyl-carrier protein] (n-C18:1) | cytosol | 1.3.1.10 | - | -
Acyl-[acyl-carrier-protein] synthetase  (n-C16:1) | Acyl carrier protein + ATP + Hexadecenoate (n-C16:1) → AMP + Cis-hexadec-9-enoyl-[acyl-carrier protein] (n-C16:1) + Diphosphate | cytosol | - | - | -
Acyl-[acyl-carrier-protein] synthetase  (n-C12:0) | Acyl carrier protein + ATP + Dodecanoate (n-C12:0) → AMP + Dodecanoyl-ACP (n-C12:0ACP) + Diphosphate | cytosol | 6.2.1. | - | -
3-oxoacyl-[acyl-carrier-protein] synthase (n-C14:0) | Dodecanoyl-ACP (n-C12:0ACP) + H+ + Malonyl-[acyl-carrier protein] → 3-Oxotetradecanoyl-[acyl-carrier protein] + Acyl carrier protein + CO2 | cytosol | 2.3.1.86 | WP_067227277.1 | -
3-oxoacyl-[acyl-carrier-protein] reductase (n-C14:0) | 3-Oxotetradecanoyl-[acyl-carrier protein] + H+ + NADPH ⇌ (R)-3-Hydroxytetradecanoyl-[acyl-carrier protein] + NADP+ | cytosol | 2.3.1.86 | WP_067227044.1 or WP_067228970.1 or WP_067229176.1 or WP_067230283.1 or WP_067230325.1 | -
Acyl-[acyl-carrier-protein] synthetase  (n-C10:0) | Acyl carrier protein + ATP + Decanoate (n-C10:0) → AMP + Decanoyl-ACP (n-C10:0ACP) + Diphosphate | cytosol | 6.2.1.20 | - | -
3-oxoacyl-[acyl-carrier-protein] synthase (n-C12:0) | Decanoyl-ACP (n-C10:0ACP) + H+ + Malonyl-[acyl-carrier protein] → 3-Oxododecanoyl-[acyl-carrier protein] + Acyl carrier protein + CO2 | cytosol | 2.3.1.86 | WP_067227277.1 | -
3-oxoacyl-[acyl-carrier-protein] reductase (n-C12:0) | 3-Oxododecanoyl-[acyl-carrier protein] + H+ + NADPH ⇌ (R)-3-Hydroxydodecanoyl-[acyl-carrier protein] + NADP+ | cytosol | 2.3.1.86 | WP_067227044.1 or WP_067228970.1 or WP_067229176.1 or WP_067230283.1 or WP_067230325.1 | -
Acyl-[acyl-carrier-protein] synthetase  (n-C8:0) | Acyl carrier protein + ATP + Octanoate (n-C8:0) → AMP + Octanoyl-ACP (n-C8:0ACP) + Diphosphate | cytosol | 6.2.1. | - | -
3-oxoacyl-[acyl-carrier-protein] synthase (n-C10:0) | H+ + Malonyl-[acyl-carrier protein] + Octanoyl-ACP (n-C8:0ACP) → 3-Oxodecanoyl-[acyl-carrier protein] + Acyl carrier protein + CO2 | cytosol | 2.3.1.86 | WP_067227277.1 | -
3-oxoacyl-[acyl-carrier-protein] reductase (n-C10:0) | 3-Oxodecanoyl-[acyl-carrier protein] + H+ + NADPH ⇌ (R)-3-Hydroxydecanoyl-[acyl-carrier protein] + NADP+ | cytosol | 2.3.1.86 | WP_067227044.1 or WP_067228970.1 or WP_067229176.1 or WP_067230283.1 or WP_067230325.1 | -
D-alanine-D-alanine ligase (reversible) | 2 D-Alanine + ATP ⇌ ADP + D-Alanyl-D-alanine + H+ + Phosphate | cytosol | 6.3.2.4 | WP_067226853.1 or WP_082717027.1 | -
UDP-N-acetylmuramoyl-L-alanyl-D-glutamyl-meso-2,6-diaminopimeloyl-D-alanyl-D-alanine synthetase | D-Alanyl-D-alanine + ATP + UDP-N-acetylmuramoyl-L-alanyl-D-gamma-glutamyl-meso-2,6-diaminopimelate → ADP + H+ + Phosphate + UDP-N-acetylmuramoyl-L-alanyl-D-glutamyl-meso-2,6-diaminopimeloyl-D-alanyl-D-alanine | cytosol | 6.3.2.10 | WP_067232317.1 | -
Phospho-N-acetylmuramoyl-pentapeptide-transferase (meso-2,6-diaminopimelate) | Undecaprenyl phosphate + UDP-N-acetylmuramoyl-L-alanyl-D-glutamyl-meso-2,6-diaminopimeloyl-D-alanyl-D-alanine → Undecaprenyl-diphospho-N-acetylmuramoyl-L-alanyl-D-glutamyl-meso-2,6-diaminopimeloyl-D-alanyl-D-alanine + UMP | cytosol | 2.7.8.13 | WP_067227431.1 | -
UDP-N-acetylglucosamine-N-acetylmuramyl-(pentapeptide)pyrophosphoryl-undecaprenol N-acetylglucosamine transferase | UDP-N-acetyl-D-glucosamine + Undecaprenyl-diphospho-N-acetylmuramoyl-L-alanyl-D-glutamyl-meso-2,6-diaminopimeloyl-D-alanyl-D-alanine → H+ + Undecaprenyl-diphospho-N-acetylmuramoyl-(N-acetylglucosamine)-L-ala-D-glu-meso-2,6-diaminopimeloyl-D-ala-D-ala + UDP | cytosol | 2.4.1.227 | WP_067227424.1 | -
Ethanolamine ammonia-lyase | Ethanolamine → Acetaldehyde + Ammonium | cytosol | 4.3.1.7 | - | -
Fatty-acid-CoA ligase (decanoate transport via vectoral Co-A coupling) | ATP [cytosol] + CoA [cytosol] + Decanoate (n-C10:0) [periplasm] + H+ [periplasm] → AMP [cytosol] + Decanoyl-CoA (n-C10:0CoA) [cytosol] + H+ [cytosol] + Diphosphate [cytosol] | several | - | WP_067226591.1 or WP_067227072.1 or WP_067229426.1 or WP_067231116.1 | -
Fatty-acid-CoA thioesterase (decanoate) | Decanoyl-CoA (n-C10:0CoA) + H2O → CoA + Decanoate (n-C10:0) + H+ | cytosol | 3.1.2.2 | WP_067226961.1 | -
Fatty-acid-CoA ligase (dodecanoate transport via vectoral Co-A coupling) | ATP [cytosol] + CoA [cytosol] + Dodecanoate (n-C12:0) [periplasm] + H+ [periplasm] → AMP [cytosol] + Dodecanoyl-CoA (n-C12:0CoA) [cytosol] + H+ [cytosol] + Diphosphate [cytosol] | several | - | WP_067226591.1 or WP_067227072.1 or WP_067229426.1 or WP_067231116.1 | -
Fatty-acid-CoA thioesterase (dodecanoate) | Dodecanoyl-CoA (n-C12:0CoA) + H2O → CoA + Dodecanoate (n-C12:0) + H+ | cytosol | 3.1.2.2 | WP_067226961.1 | -
Fatty-acid-CoA ligase (tetradecanoate transport via vectoral Co-A coupling) | ATP [cytosol] + CoA [cytosol] + H+ [periplasm] + Tetradecanoate (n-C14:0) [periplasm] → AMP [cytosol] + H+ [cytosol] + Diphosphate [cytosol] + Tetradecanoyl-CoA (n-C14:0CoA) [cytosol] | several | - | WP_067226591.1 or WP_067227072.1 or WP_067229426.1 or WP_067231116.1 | -
Fatty-acid-CoA thioesterase (tetradecanoate) | H2O + Tetradecanoyl-CoA (n-C14:0CoA) → CoA + H+ + Tetradecanoate (n-C14:0) | cytosol | 3.1.2.2 | WP_067226961.1 | -
Fatty-acid-CoA ligase (tetradecenoate transport via vectoral Co-A coupling) | ATP [cytosol] + CoA [cytosol] + H+ [periplasm] + Tetradecenoate (n-C14:1) [periplasm] → AMP [cytosol] + H+ [cytosol] + Diphosphate [cytosol] + Tetradecenoyl-CoA (n-C14:1CoA) [cytosol] | several | - | WP_067226591.1 or WP_067229426.1 or WP_067231116.1 | -
Fatty-acid-CoA thioesterase (tetradecenoate) | H2O + Tetradecenoyl-CoA (n-C14:1CoA) → CoA + H+ + Tetradecenoate (n-C14:1) | cytosol | - | WP_067226961.1 | -
Fatty-acid-CoA ligase (hexadecanoate transport via vectoral Co-A coupling) | ATP [cytosol] + CoA [cytosol] + H+ [periplasm] + Hexadecanoate (n-C16:0) [periplasm] → AMP [cytosol] + H+ [cytosol] + Palmitoyl-CoA (n-C16:0CoA) [cytosol] + Diphosphate [cytosol] | several | - | WP_067226591.1 or WP_067227072.1 or WP_067229426.1 or WP_067231116.1 | -
Fatty-acid-CoA thioesterase (hexadecanoate) | H2O + Palmitoyl-CoA (n-C16:0CoA) → CoA + H+ + Hexadecanoate (n-C16:0) | cytosol | 3.1.2.22 | WP_067226961.1 | -
Fatty-acid-CoA ligase (hexadecenoate transport via vectoral Co-A coupling) | ATP [cytosol] + CoA [cytosol] + H+ [periplasm] + Hexadecenoate (n-C16:1) [periplasm] → AMP [cytosol] + H+ [cytosol] + Hexadecenoyl-CoA (n-C16:1CoA) [cytosol] + Diphosphate [cytosol] | several | - | WP_067226591.1 or WP_067229426.1 or WP_067231116.1 | -
Fatty-acid-CoA thioesterase (hexadecenoate) | H2O + Hexadecenoyl-CoA (n-C16:1CoA) → CoA + H+ + Hexadecenoate (n-C16:1) | cytosol | - | WP_067226961.1 | -
Fatty-acid-CoA ligase (octadecanoate transport via vectoral Co-A coupling) | ATP [cytosol] + CoA [cytosol] + H+ [periplasm] + Octadecanoate (n-C18:0) [periplasm] → AMP [cytosol] + H+ [cytosol] + Diphosphate [cytosol] + Stearoyl-CoA (n-C18:0CoA) [cytosol] | several | - | WP_067226591.1 or WP_067229426.1 or WP_067231116.1 | -
Fatty-acid-CoA thioesterase (octadecanoate) | H2O + Stearoyl-CoA (n-C18:0CoA) → CoA + H+ + Octadecanoate (n-C18:0) | cytosol | 3.1.2.2 | WP_067226961.1 | -
Fatty-acid-CoA ligase (octadecenoate transport via vectoral Co-A coupling) | ATP [cytosol] + CoA [cytosol] + H+ [periplasm] + Octadecenoate (n-C18:1) [periplasm] → AMP [cytosol] + H+ [cytosol] + Octadecenoyl-CoA (n-C18:1CoA) [cytosol] + Diphosphate [cytosol] | several | - | WP_067226591.1 or WP_067229426.1 or WP_067231116.1 | -
Fatty-acid-CoA thioesterase (octadecenoate) | H2O + Octadecenoyl-CoA (n-C18:1CoA) → CoA + H+ + Octadecenoate (n-C18:1) | cytosol | - | WP_067226961.1 | -
Fatty-acid-CoA ligase (hexanoate transport via vectoral Co-A coupling) | ATP [cytosol] + CoA [cytosol] + H+ [periplasm] + Hexanoate (n-C6:0) [periplasm] → AMP [cytosol] + H+ [cytosol] + Hexanoyl-CoA (n-C6:0CoA) [cytosol] + Diphosphate [cytosol] | several | - | WP_067226591.1 or WP_067227072.1 or WP_067229426.1 or WP_067231116.1 | -
Fatty-acid-CoA thioesterase (hexanoate) | H2O + Hexanoyl-CoA (n-C6:0CoA) → CoA + H+ + Hexanoate (n-C6:0) | cytosol | - | WP_067226961.1 | -
Fatty-acid-CoA ligase (octanoate transport via vectoral Co-A coupling) | ATP [cytosol] + CoA [cytosol] + H+ [periplasm] + Octanoate (n-C8:0) [periplasm] → AMP [cytosol] + H+ [cytosol] + Octanoyl-CoA (n-C8:0CoA) [cytosol] + Diphosphate [cytosol] | several | - | WP_067226591.1 or WP_067227072.1 or WP_067229426.1 or WP_067231116.1 | -
Fatty-acid-CoA thioesterase (octanoate) | H2O + Octanoyl-CoA (n-C8:0CoA) → CoA + H+ + Octanoate (n-C8:0) | cytosol | - | WP_067226961.1 | -
Glucosamine-1-phosphate N-acetyltransferase | Acetyl-CoA + D-Glucosamine 1-phosphate → N-Acetyl-D-glucosamine 1-phosphate + CoA + H+ | cytosol | 2.3.1.157 | WP_067228388.1 or WP_082716708.1 | -
UDP-N-acetylglucosamine diphosphorylase | N-Acetyl-D-glucosamine 1-phosphate + H+ + UTP → Diphosphate + UDP-N-acetyl-D-glucosamine | cytosol | 2.7.7.23 | WP_067228388.1 or WP_082716708.1 | -
UDP-N-acetylglucosamine 1-carboxyvinyltransferase | Phosphoenolpyruvate + UDP-N-acetyl-D-glucosamine → Phosphate + UDP-N-acetyl-3-O-(1-carboxyvinyl)-D-glucosamine | cytosol | 2.5.1.7 | WP_067226850.1 | -
UDP-N-acetylenolpyruvoylglucosamine reductase | H+ + NADPH + UDP-N-acetyl-3-O-(1-carboxyvinyl)-D-glucosamine → NADP+ + UDP-N-acetylmuramate | cytosol | 1.3.1.98 | WP_067229865.1 | -
UDP-N-acetylmuramoyl-L-alanine synthetase | L-Alanine + ATP + UDP-N-acetylmuramate → ADP + H+ + Phosphate + UDP-N-acetylmuramoyl-L-alanine | cytosol | 6.3.2.8 | WP_067227422.1 | -
UDP-N-acetylmuramoyl-L-alanyl-D-glutamate synthetase | ATP + D-Glutamate + UDP-N-acetylmuramoyl-L-alanine → ADP + H+ + Phosphate + UDP-N-acetylmuramoyl-L-alanyl-D-glutamate | cytosol | 6.3.2.9 | WP_067227427.1 | -
UDP-N-acetylmuramoyl-L-alanyl-D-glutamyl-meso-2,6-diaminopimelate synthetase | Meso-2,6-Diaminoheptanedioate + ATP + UDP-N-acetylmuramoyl-L-alanyl-D-glutamate → ADP + H+ + Phosphate + UDP-N-acetylmuramoyl-L-alanyl-D-gamma-glutamyl-meso-2,6-diaminopimelate | cytosol | 6.3.2.13 | WP_067227244.1 or WP_067227432.1 | -
Alpha-D-glucose cytidylyltransferase | CTP + D-Glucose 1-phosphate + H+ ⇌ Diphosphate + CDP-glucose | cytosol | 2.7.7.33 | - | -
CDP glucose 4 6 dehydratase | CDP-glucose → H2O + CDP-4-dehydro-6-deoxy-D-glucose | cytosol | 4.2.1.45 | - | -
CDP 4 dehydro 6 deoxyglucose reductase | H+ + NADH + CDP-4-dehydro-6-deoxy-D-glucose → H2O + NAD+ + CDP-4-dehydro-3-6-dideoxy-D-glucose | cytosol | - | - | -
CDP abequose synthase | H+ + NADH + CDP-4-dehydro-3-6-dideoxy-D-glucose → NAD+ + CDP-abequose | cytosol | - | - | -
Abequosyl transferase | CDP-abequose + Undecaprenyl diphosphate galactose-rhamnose-mannose → CDP + H+ + Undecaprenyl diphosphate galactose-rhamnose-mannose-abequose | cytosol | - | - | -
O-antigen Acetyl-Transferase | Acetyl-CoA + Undecaprenyl diphosphate galactose-rhamnose-mannose-abequose → CoA + Undecaprenyl diphosphate galactose-rhamnose-mannose-abequose-acetyl | cytosol | - | - | -
Glucose-1-phosphate thymidylyltransferase | DTTP + D-Glucose 1-phosphate + H+ → DTDPglucose + Diphosphate | cytosol | 2.7.7.24 | WP_067226037.1 or WP_067226677.1 | -
DTDPglucose 4,6-dehydratase | DTDPglucose → DTDP-4-dehydro-6-deoxy-D-glucose + H2O | cytosol | 4.2.1.46 | WP_067226027.1 or WP_067226059.1 or WP_067230903.1 or WP_082716902.1 | -
DTDP-4-dehydrorhamnose 3,5-epimerase | DTDP-4-dehydro-6-deoxy-D-glucose → DTDP-4-dehydro-6-deoxy-L-mannose | cytosol | 5.1.3.13 | WP_067226034.1 | -
DTDP-4-dehydrorhamnose reductase | DTDP-4-dehydro-6-deoxy-L-mannose + H+ + NADPH → DTDP-L-rhamnose + NADP+ | cytosol | 1.1.1.133 | WP_067226031.1 | -
Rhamnosyl transferase | DTDP-L-rhamnose + Undecaprenyl diphosphate galactose → DTDP + H+ + Undecaprenyl diphosphate galactose-rhamnose | cytosol | - | - | -
Mannosyl transferase | GDP-D-mannose + Undecaprenyl diphosphate galactose-rhamnose → GDP + H+ + Undecaprenyl diphosphate galactose-rhamnose-mannose | cytosol | - | - | -
UTP-glucose-1-phosphate uridylyltransferase (irreversible) | D-Glucose 1-phosphate + H+ + UTP → Diphosphate + UDPglucose | cytosol | 2.7.7.9 | WP_067228717.1 | -
UDPglucose 6-dehydrogenase | H2O + 2 NAD+ + UDPglucose → 3 H+ + 2 NADH + UDP-D-glucuronate | cytosol | 1.1.1.22 | WP_067229691.1 or WP_082717170.1 | -
Glutamine-fructose-6-phosphate transaminase | D-Fructose 6-phosphate + L-Glutamine → D-Glucosamine 6-phosphate + L-Glutamate | cytosol | 2.6.1.16 | WP_067225690.1 or WP_067225823.1 | -
Phosphoglucosamine mutase | D-Glucosamine 1-phosphate ⇌ D-Glucosamine 6-phosphate | cytosol | 5.4.2.10 | WP_067230201.1 | -
Glutamate racemase | D-Glutamate ⇌ L-Glutamate | cytosol | 5.1.1.3 | WP_067232025.1 | -
Myo-inositol 1-phosphatase | H2O + 1D-myo-Inositol 1-phosphate → Myo-Inositol + Phosphate | cytosol | 3.1.3.25 | WP_067229934.1 | -
Murein polymerizing transglycosylase | 2 Undecaprenyl-diphospho-N-acetylmuramoyl-(N-acetylglucosamine)-L-ala-D-glu-meso-2,6-diaminopimeloyl-D-ala-D-ala → 2 H+ + Two linked disacharide pentapeptide murein units (uncrosslinked, middle of chain) + 2 Undecaprenyl diphosphate | extracellular space | - | WP_067229115.1 | -
Murein crosslinking transpeptidase 1A:(A2pm->D-ala) (periplasm) | Two linked disacharide pentapeptide murein units (uncrosslinked, middle of chain) → D-Alanine + Two disacharide linked murein units, pentapeptide crosslinked tetrapeptide (A2pm->D-ala) (middle of chain) | extracellular space | - | WP_067229115.1 | -
Murein crosslinking transpeptidase 1B:(A2pm->A2pm) (periplasm) | Two linked disacharide pentapeptide murein units (uncrosslinked, middle of chain) → D-Alanyl-D-alanine + Two disacharide linked murein units, pentapeptide corsslinked tripeptide (A2pm->A2pm) (middle of chain) | extracellular space | - | WP_067229115.1 | -
Murein polymerizing transglycosylase 2 (three linked units) | Two linked disacharide pentapeptide murein units (uncrosslinked, middle of chain) + Undecaprenyl-diphospho-N-acetylmuramoyl-(N-acetylglucosamine)-L-ala-D-glu-meso-2,6-diaminopimeloyl-D-ala-D-ala → H+ + Three linked disacharide pentapeptide murein units (uncrosslinked, middle of chain) + Undecaprenyl diphosphate | extracellular space | - | WP_067229115.1 | -
Murein crosslinking transpeptidase 1A:(A2pm->D-ala) (periplasm) | Three linked disacharide pentapeptide murein units (uncrosslinked, middle of chain) → 2 D-Alanine + Three disacharide linked murein units (pentapeptide crosslinked tetrapeptide (A2pm->D-ala) tetrapeptide corsslinked tetrapeptide (A2pm->D-ala)) (middle of chain) | extracellular space | - | WP_067229115.1 | -
Undecaprenyl-diphosphatase | H2O + Undecaprenyl diphosphate → H+ + Phosphate + Undecaprenyl phosphate | cytosol | - | WP_067227188.1 or WP_082717007.1 | -
Undecaprenol-phosphate galactosephosphotransferase | 2 H+ + Undecaprenyl phosphate + UDPgalactose → UMP + Undecaprenyl diphosphate galactose | cytosol | - | - | -
GDP-mannose phyrophosphatase | GDP-D-mannose + H2O → GMP + 2 H+ + D-Mannose 1-phosphate | cytosol | 3.6.1.21 | WP_082716987.1 | -
Mannose-1-phosphate guanylyltransferase (GDP) | GDP + H+ + D-Mannose 1-phosphate → GDP-D-mannose + Phosphate | cytosol | 2.7.7.22 | WP_067225941.1 | -

Genes: WP_067227044.1, WP_067228970.1, WP_067229176.1, WP_067230283.1, WP_067230325.1, WP_067227277.1, WP_067226853.1, WP_082717027.1, WP_067226961.1, WP_067226591.1, WP_067227072.1, WP_067229426.1, WP_067231116.1, WP_067228388.1, WP_082716708.1, WP_067226037.1, WP_067226677.1, WP_067228717.1, WP_082716987.1, WP_067225690.1, WP_067225823.1, WP_067232025.1, WP_067225941.1, WP_067229115.1, WP_067229934.1, WP_067227431.1, WP_067230201.1, WP_067226034.1, WP_067226031.1, WP_067226027.1, WP_067226059.1, WP_067230903.1, WP_082716902.1, WP_067227244.1, WP_067227432.1, WP_067226850.1, WP_067227424.1, WP_067227427.1, WP_067227422.1, WP_067229865.1, WP_067227188.1, WP_082717007.1, WP_067229691.1, WP_082717170.1, WP_067232317.1

Subsystem: Cell Envelope Biosynthesis